Cell cycle - yeast - Kluyveromyces lactis
KEGG pathway kla04111
Organism: Kluyveromyces lactis (Eukaryotes > Fungi > Ascomycetes > Saccharomycetes)
Derived from the reference map by orthology, which does not show that the pathway is active here.
Class: Cellular Processes > Cell growth and death

[Interactions and regulation (reference wiring, genes placed by orthology)]
Key: -> activation, -| inhibition, => induced expression, =| repressed expression, --- binding, -+- dissociation, ..> indirect effect, -/- lost interaction, ... state change.
KLLA0_C03828g [TTK] -> KLLA0_E19141g [MAD1] (phosphorylation)
KLLA0_E19141g [MAD1] -+- the complex of KLLA0_D09438g [MAD2] + KLLA0_F10791g [CDC20]
the complex of KLLA0_D09438g [MAD2] + KLLA0_F10791g [CDC20] -> the complex of KLLA0_D09438g [MAD2] + KLLA0_F10791g [CDC20] + KLLA0_A07106g [BUB3]
the complex of KLLA0_D09438g [MAD2] + KLLA0_F10791g [CDC20] + KLLA0_A07106g [BUB3] -| the complex of KLLA0_D08118g [APC1] group (KLLA0_D08118g [APC1], KLLA0_D16324g [APC2], KLLA0_E20857g [APC3], KLLA0_F19316g [APC4], KLLA0_C10010g [APC5], KLLA0_E08009g [APC6], KLLA0_A05258g [APC8], KLLA0_A00847g [APC10], KLLA0_E17711g [APC11], KLLA0_E16853g [SWM1]) + KLLA0_F10791g [CDC20]
the complex of KLLA0_D08118g [APC1] group + KLLA0_F10791g [CDC20] -| KLLA0_A08822g [CDH1] (ubiquitination)
the complex of KLLA0_E19383g [DDC1] + KLLA0_C04840g [MEC3] + KLLA0_F00330g [HRAD1] --- KLLA0_C17820g [HRAD17]
the complex of KLLA0_E19383g [DDC1] + KLLA0_C04840g [MEC3] + KLLA0_F00330g [HRAD1] -> KLLA0_C15785g [MEC1]
KLLA0_C17820g [HRAD17] -> KLLA0_C15785g [MEC1]
KLLA0_F26807g [MCM1] => KLLA0_C13057g [CLN3]
KLLA0_F26807g [MCM1] --- KLLA0_B01584g [YOX1]
KLLA0_B01584g [YOX1] =| KLLA0_C13057g [CLN3]
KLLA0_A02497g [ERK]/KLLA0_E10539g [ERK] -> KLLA0_B07469g [FAR1] (phosphorylation)
KLLA0_B07469g [FAR1] -| the complex of KLLA0_B09790g [CDC28] + KLLA0_F06490g [CLN2]
the complex of KLLA0_B09790g [CDC28] + KLLA0_F06490g [CLN2] -| KLLA0_D05797g [SIC1]; KLLA0_E13113g [WHI5] (phosphorylation)
the complex of KLLA0_B09790g [CDC28] + KLLA0_F06490g [CLN2] -> KLLA0_C01826g [SWI6] (phosphorylation)
KLLA0_E13113g [WHI5] -| the complex of KLLA0_C01826g [SWI6] + KLLA0_E20791g [SWI4]; the complex of KLLA0_C01826g [SWI6] + KLLA0_E05413g [MBP1]
the complex of KLLA0_C01826g [SWI6] + KLLA0_E20791g [SWI4] => KLLA0_F06490g [CLN2]
the complex of KLLA0_C01826g [SWI6] + KLLA0_E20791g [SWI4] =| KLLA0_B01584g [YOX1]
the complex of KLLA0_C01826g [SWI6] + KLLA0_E05413g [MBP1] => KLLA0_D15565g [CLB5_6]
KLLA0_D05797g [SIC1] -| the complex of KLLA0_B09790g [CDC28] + KLLA0_D15565g [CLB5_6]
the complex of KLLA0_B09790g [CDC28] + KLLA0_D15565g [CLB5_6] -> KLLA0_C03586g [CDC6] (phosphorylation)
KLLA0_C03586g [CDC6] --- KLLA0_B05016g [ORC1] group (KLLA0_B05016g [ORC1], KLLA0_F18590g [ORC2], KLLA0_F13002g [ORC3], KLLA0_C16984g [ORC4], KLLA0_C02607g [ORC5], KLLA0_F24112g [ORC6])
KLLA0_B05016g [ORC1] group --- KLLA0_D09262g [MCM5] group (KLLA0_D09262g [MCM5], KLLA0_E23189g [MCM7], KLLA0_C17512g [MCM4], KLLA0_F12584g [MCM2], KLLA0_E22243g [MCM3], KLLA0_F10087g [MCM6])
KLLA0_D09262g [MCM5] group --- KLLA0_E22287g [TAH11]
KLLA0_E22287g [TAH11] --- KLLA0_C03586g [CDC6]
the complex of KLLA0_E16941g [SKP1]/KLLA0_F05467g [CUL1]/KLLA0_E07151g [RBX1] + KLLA0_D07546g [CDC4] -| KLLA0_D05797g [SIC1]; KLLA0_B07469g [FAR1]; KLLA0_C03586g [CDC6] (ubiquitination)
the complex of KLLA0_E16941g [SKP1]/KLLA0_F05467g [CUL1]/KLLA0_E07151g [RBX1] + KLLA0_E06051g [GRR1] -| KLLA0_F06490g [CLN2] (ubiquitination)
the complex of KLLA0_F22605g [BUB1] + KLLA0_A07106g [BUB3] -> KLLA0_F10791g [CDC20] (phosphorylation)
KLLA0_A07106g [BUB3] -> the complex of KLLA0_D09438g [MAD2] + KLLA0_F10791g [CDC20] + KLLA0_A07106g [BUB3]
the complex of KLLA0_C01892g [LCD1] + KLLA0_C15785g [MEC1] -> KLLA0_C00484g [MRC1]; KLLA0_F11143g [RAD53]; KLLA0_F01276g [CHEK1] (phosphorylation)
KLLA0_F11143g [RAD53] -> KLLA0_E01585g [CHEK2] (phosphorylation)
KLLA0_E01585g [CHEK2] -| KLLA0_D04862g [RFX1_2_3]; KLLA0_B09262g [SSN6]; KLLA0_F10263g [TUP1]
KLLA0_C00484g [MRC1] -> KLLA0_F11143g [RAD53]
the complex of KLLA0_B09790g [CDC28] + KLLA0_C13057g [CLN3] -> KLLA0_C01826g [SWI6] (phosphorylation)
the complex of KLLA0_B09790g [CDC28] + KLLA0_C13057g [CLN3] ..> the complex of KLLA0_D11990g [PHO85] + KLLA0_E13223g [PCL1]/KLLA0_F05654g [PCL2_9]
the complex of KLLA0_B09790g [CDC28] + KLLA0_C13057g [CLN3] -| KLLA0_E13113g [WHI5] (phosphorylation)
the complex of KLLA0_F10791g [CDC20] + KLLA0_D08118g [APC1] group -| KLLA0_D15565g [CLB5_6] (ubiquitination)
KLLA0_F08877g [CAK1] -> the complex of KLLA0_B09790g [CDC28] + KLLA0_D15543g [CLB2] (phosphorylation)
KLLA0_F27005g [MIH1] -> KLLA0_B09790g [CDC28] (dephosphorylation)
KLLA0_C15807g [CKS1] --- KLLA0_B09790g [CDC28]
KLLA0_D15136g [ESP1] -| the complex of KLLA0_A00286g [SMC3] + KLLA0_D07502g [SMC1] + KLLA0_F14795g [SCC1] + KLLA0_F27797g [STAG1_2]
KLLA0_D15136g [ESP1] -> KLLA0_F00770g [SLK19]
KLLA0_F00770g [SLK19] -| the complex of KLLA0_F09053g [PPP2R2] + KLLA0_F07689g [PPP2R1]/KLLA0_F05357g [PPP2C]
the complex of KLLA0_F09053g [PPP2R2] + KLLA0_F07689g [PPP2R1]/KLLA0_F05357g [PPP2C] -> KLLA0_C09394g [NET1] (dephosphorylation)
KLLA0_C09394g [NET1] -| KLLA0_B06622g [CDC14]
KLLA0_B06622g [CDC14] -> KLLA0_A08822g [CDH1]; KLLA0_D05797g [SIC1] (dephosphorylation)
KLLA0_D05797g [SIC1] -| the complex of KLLA0_B09790g [CDC28] + KLLA0_D15543g [CLB2]
KLLA0_C06138g [CDC5] -| the complex of KLLA0_A08041g [BFA1] + KLLA0_F26422g [BUB2] (phosphorylation)
the complex of KLLA0_A08041g [BFA1] + KLLA0_F26422g [BUB2] -| KLLA0_B05038g [TEM1]
KLLA0_B05038g [TEM1] -> KLLA0_C04191g [CDC15]
KLLA0_C04191g [CDC15] -> KLLA0_D14905g [DBF2] (phosphorylation)
KLLA0_A04059g [LTE1] -> KLLA0_B05038g [TEM1]
KLLA0_E15687g [PHO81] -| the complex of KLLA0_D11990g [PHO85] + KLLA0_D01287g [PHO80]
KLLA0_E15687g [PHO81] is linked to Orthophosphate (relation type not given)
KLLA0_F19822g [CDC45] --- KLLA0_D09262g [MCM5] group
the complex of KLLA0_F11660g [DBF4] + KLLA0_C04345g [CDC7] -> KLLA0_D09262g [MCM5] group (phosphorylation)
the complex of KLLA0_E16941g [SKP1]/KLLA0_F05467g [CUL1]/KLLA0_E07151g [RBX1] + KLLA0_F27511g [MET30] -| KLLA0_B07579g [SWE1] (ubiquitination)
KLLA0_B07579g [SWE1] -| the complex of KLLA0_B09790g [CDC28] + KLLA0_D15543g [CLB2] (phosphorylation)
the complex of KLLA0_F13552g [HSL1] + KLLA0_C15829g [PRMT5] -| KLLA0_B07579g [SWE1] (phosphorylation)
KLLA0_C01650g [GIN4] -| KLLA0_B07579g [SWE1] (phosphorylation)
the complex of KLLA0_D08118g [APC1] group + KLLA0_A08822g [CDH1] -| KLLA0_C06138g [CDC5]; KLLA0_D15543g [CLB2] (ubiquitination)
KLLA0_C06138g [CDC5] -| KLLA0_B07579g [SWE1] (phosphorylation)
KLLA0_F19140g [FOB1] -| KLLA0_C09394g [NET1]
the complex of KLLA0_D14905g [DBF2] + KLLA0_F03795g [MOB1] -> KLLA0_B06622g [CDC14] (phosphorylation)

[Genes]
KLLA0_C13057g: uncharacterized protein [K06646]
KLLA0_B09790g: uncharacterized protein [K04563; EC 2.7.11.22]
KLLA0_E20791g: uncharacterized protein [K06649]
KLLA0_C01826g: uncharacterized protein [K06648]
KLLA0_F06490g: uncharacterized protein [K06650]
KLLA0_D05797g: uncharacterized protein [K03085]
KLLA0_E05413g: uncharacterized protein [K06647]
KLLA0_D15565g: uncharacterized protein [K06651]
KLLA0_C03586g: uncharacterized protein [K02213]
KLLA0_B05016g: uncharacterized protein [K02603]
KLLA0_F18590g: uncharacterized protein [K02604]
KLLA0_F13002g: uncharacterized protein [K02605]
KLLA0_C16984g: uncharacterized protein [K02606]
KLLA0_C02607g: uncharacterized protein [K02607]
KLLA0_F24112g: uncharacterized protein [K02608]
KLLA0_F12584g: uncharacterized protein [K02540; EC 5.6.2.3]
KLLA0_E22243g: uncharacterized protein [K02541; EC 5.6.2.3]
KLLA0_C17512g: uncharacterized protein [K02212; EC 5.6.2.3]
KLLA0_D09262g: uncharacterized protein [K02209; EC 5.6.2.3]
KLLA0_F10087g: uncharacterized protein [K02542; EC 5.6.2.3]
KLLA0_E23189g: uncharacterized protein [K02210; EC 5.6.2.3]
KLLA0_E22287g: uncharacterized protein [K12414]
KLLA0_C04345g: uncharacterized protein [K02214; EC 2.7.11.1]
KLLA0_F11660g: uncharacterized protein [K02309]
KLLA0_F19822g: uncharacterized protein [K06628]
KLLA0_F26807g: uncharacterized protein [K12412]
KLLA0_B01584g: uncharacterized protein [K12411]
KLLA0_E13113g: uncharacterized protein [K12413]
KLLA0_A02497g: uncharacterized protein [K04371; EC 2.7.11.24]
KLLA0_E10539g: uncharacterized protein [K04371; EC 2.7.11.24]
KLLA0_B07469g: uncharacterized protein [K06652]
KLLA0_D08118g: uncharacterized protein [K03348]
KLLA0_D16324g: uncharacterized protein [K03349]
KLLA0_E20857g: uncharacterized protein [K03350]
KLLA0_F19316g: uncharacterized protein [K03351]
KLLA0_C10010g: uncharacterized protein [K03352]
KLLA0_E08009g: uncharacterized protein [K03353]
KLLA0_A05258g: uncharacterized protein [K03355]
KLLA0_A00847g: uncharacterized protein [K03357]
KLLA0_E17711g: uncharacterized protein [K03358]
KLLA0_E16853g: uncharacterized protein [K12416]
KLLA0_F10791g: uncharacterized protein [K03363]
KLLA0_E16941g: uncharacterized protein [K03094]
KLLA0_F05467g: uncharacterized protein [K03347]
KLLA0_E07151g: uncharacterized protein [K03868; EC 2.3.2.32]
KLLA0_E06051g: uncharacterized protein [K03360]
KLLA0_D07546g: uncharacterized protein [K03361]
KLLA0_E13223g: uncharacterized protein [K06656]
KLLA0_F05654g: uncharacterized protein [K06657]
KLLA0_D11990g: uncharacterized protein [K06655; EC 2.7.11.22]
KLLA0_E15687g: uncharacterized protein [K06653]
KLLA0_D01287g: uncharacterized protein [K06654]
KLLA0_D10043g: uncharacterized protein [K02646]
KLLA0_C16445g: uncharacterized protein [K06659]
KLLA0_C03828g: uncharacterized protein [K08866; EC 2.7.12.1]
KLLA0_E19141g: uncharacterized protein [K06679]
KLLA0_D09438g: uncharacterized protein [K02537]
KLLA0_F22605g: uncharacterized protein [K02178; EC 2.7.11.1]
KLLA0_A07106g: uncharacterized protein [K02180]
KLLA0_B11429g: uncharacterized protein [K02307]
KLLA0_F01276g: uncharacterized protein [K02216; EC 2.7.11.1]
KLLA0_D15136g: uncharacterized protein [K02365; EC 3.4.22.49]
KLLA0_F00770g: uncharacterized protein [K12575]
KLLA0_F09053g: uncharacterized protein [K04354]
KLLA0_F05357g: uncharacterized protein [K04382; EC 3.1.3.16]
KLLA0_F07689g: uncharacterized protein [K03456]
KLLA0_F19140g: uncharacterized protein [K12577]
KLLA0_C09394g: uncharacterized protein [K06687]
KLLA0_C06138g: uncharacterized protein [K06660; EC 2.7.11.21]
KLLA0_A08041g: uncharacterized protein [K02181]
KLLA0_F26422g: uncharacterized protein [K02179]
KLLA0_A04059g: uncharacterized protein [K06681]
KLLA0_B05038g: uncharacterized protein [K06682]
KLLA0_C04191g: uncharacterized protein [K06683; EC 2.7.11.1]
KLLA0_D14905g: uncharacterized protein [K06684; EC 2.7.11.-]
KLLA0_F03795g: uncharacterized protein [K06685]
KLLA0_B06622g: uncharacterized protein [K06639; EC 3.1.3.16, 3.1.3.48]
KLLA0_A08822g: uncharacterized protein [K03364]
KLLA0_D15543g: uncharacterized protein [K23469]
KLLA0_F27005g: uncharacterized protein [K02555; EC 3.1.3.48]
KLLA0_F08877g: uncharacterized protein [K06667; EC 2.7.11.22]
KLLA0_C15807g: uncharacterized protein [K02219]
KLLA0_B07579g: uncharacterized protein [K03114; EC 2.7.11.1]
KLLA0_F27511g: uncharacterized protein [K10259]
KLLA0_F13552g: uncharacterized protein [K02515; EC 2.7.11.-]
KLLA0_C15829g: uncharacterized protein [K02516; EC 2.1.1.320]
KLLA0_C01650g: uncharacterized protein [K06668; EC 2.7.11.-]
KLLA0_C04840g: uncharacterized protein [K02544]
KLLA0_E19383g: uncharacterized protein [K06663]
KLLA0_F00330g: uncharacterized protein [K02830; EC 3.1.11.2]
KLLA0_C17820g: uncharacterized protein [K06662]
KLLA0_C15785g: uncharacterized protein [K02543]
KLLA0_C01892g: uncharacterized protein [K12578]
KLLA0_C00484g: uncharacterized protein [K11272]
KLLA0_F11143g: uncharacterized protein [K02831; EC 2.7.11.-]
KLLA0_E01585g: uncharacterized protein [K06641; EC 2.7.11.1]
KLLA0_D04862g: uncharacterized protein [K09173]
KLLA0_B09262g: uncharacterized protein [K06665]
KLLA0_F10263g: uncharacterized protein [K06666]
KLLA0_D07502g: uncharacterized protein [K06636]
KLLA0_A00286g: uncharacterized protein [K06669]
KLLA0_F14795g: uncharacterized protein [K06670]
KLLA0_F27797g: uncharacterized protein [K06671]
KLLA0_D18194g: uncharacterized protein [K06672]
KLLA0_D16005g: uncharacterized protein [K06674]
KLLA0_F19085g: uncharacterized protein [K06675]
KLLA0_E06733g: uncharacterized protein [K06676]
KLLA0_F20119g: uncharacterized protein [K06677]
KLLA0_D13244g: uncharacterized protein [K06678]
